A KEGG organism pathway
Organism: Phocoena sinus (vaquita) (Eukaryotes > Animals > Mammals > Artiodactyla)
Genes are placed on KEGG's reference pathway by orthology. The organism may not use every step.

## Genes
- MCM5 (116761267): DNA replication licensing factor MCM5 [K02209; EC 5.6.2.3]
- MCM7 (116740055): DNA replication licensing factor MCM7 isoform X1 [K02210; EC 5.6.2.3]
- MCM4 (116742197): DNA replication licensing factor MCM4 isoform X1 [K02212; EC 5.6.2.3]
- POLA1 (116747952): DNA polymerase alpha catalytic subunit isoform X1 [K02320; EC 2.7.7.7]
- POLA2 (116757873): DNA polymerase alpha subunit B [K02321]
- POLE (116739060): DNA polymerase epsilon catalytic subunit A isoform X1 [K02324; EC 2.7.7.7]
- POLE2 (116749881): DNA polymerase epsilon subunit 2 isoform X1 [K02325; EC 2.7.7.7]
- POLE3 (116755615): DNA polymerase epsilon subunit 3 [K02326; EC 2.7.7.7]
- POLD1 (116743746): DNA polymerase delta catalytic subunit [K02327; EC 2.7.7.7]
- POLD2 (116759314): DNA polymerase delta subunit 2 [K02328]
- MCM2 (116761956): DNA replication licensing factor MCM2 isoform X1 [K02540; EC 5.6.2.3]
- MCM3 (116762622): DNA replication licensing factor MCM3 isoform X1 [K02541; EC 5.6.2.3]
- MCM6 (116756853): DNA replication licensing factor MCM6 isoform X1 [K02542; EC 5.6.2.3]
- PRIM1 (116761026): DNA primase small subunit [K02684; EC 2.7.7.102]
- PRIM2 (116762542): DNA primase large subunit [K02685]
- 116762598: DNA primase large subunit [K02685]
- SSBP1 (116759411): single-strand DNA-binding protein [K03111]
- RNASEH1 (116764503): ribonuclease H1 isoform X1 [K03469; EC 3.1.26.4]
- POLD3 (116758001): DNA polymerase delta subunit 3 [K03504]
- POLD4 (116757787): DNA polymerase delta subunit 4 [K03505]
- 116753950: DNA polymerase epsilon subunit 4-like [K03506; EC 2.7.7.7]
- POLE4 (116764711): DNA polymerase epsilon subunit 4 isoform X1 [K03506; EC 2.7.7.7]
- FEN1 (116757881): flap endonuclease 1 [K04799; EC 3.1.-.-]
- 116754381: LOW QUALITY PROTEIN: proliferating cell nuclear antigen-like [K04802]
- 116756894: LOW QUALITY PROTEIN: proliferating cell nuclear antigen-like [K04802]
- RPA1 (116745760): LOW QUALITY PROTEIN: replication protein A 70 kDa DNA-binding subunit [K07466]
- 116740733: replication factor A2 [K10739]
- RPA2 (116741880): replication factor A2 [K10739]
- RPA3 (116759187): replication factor A3 [K10740]
- RPA4 (116747434): replication factor A4 [K10741]
- DNA2 (116741771): DNA replication ATP-dependent helicase/nuclease DNA2 [K10742; EC 5.6.2.3, 3.1.-.-]
- RNASEH2A (116751794): ribonuclease H2 subunit A isoform X1 [K10743; EC 3.1.26.4]
- RNASEH2B (116743271): ribonuclease H2 subunit B [K10744]
- 116754498: ribonuclease H2 subunit B [K10744]
- RNASEH2C (116758270): ribonuclease H2 subunit C [K10745]
- LIG1 (116744275): DNA ligase 1 isoform X1 [K10747; EC 6.5.1.1, 6.5.1.6, 6.5.1.7]
- RFC1 (116754475): replication factor C subunit 1 [K10754]
- RFC2 (116739575): replication factor C subunit 2 [K10755]
- RFC4 (116752941): replication factor C subunit 4 [K10755]
- RFC3 (116743339): LOW QUALITY PROTEIN: replication factor C subunit 3 [K10756]
- RFC5 (116765153): replication factor C subunit 5 [K10756]

This pathway is DNA replication - Phocoena sinus (vaquita).
KEGG pathway psiu03030
Class: Genetic Information Processing > Replication and repair

A complex network of interacting proteins and enzymes is required for DNA replication. Generally, DNA replication follows a multistep enzymatic pathway. At the DNA replication fork, a DNA helicase (DnaB or MCM complex) precedes the DNA synthetic machinery and unwinds the duplex parental DNA in cooperation with the SSB or RPA. On the leading strand, replication occurs continuously in a 5 to 3 direction, whereas on the lagging strand, DNA replication occurs discontinuously by synthesis and joining of short Okazaki fragments. In prokaryotes, the leading strand replication apparatus consists of a DNA polymerase (pol III core), a sliding clamp (beta), and a clamp loader (gamma delta complex). The DNA primase (DnaG) is needed to form RNA primers. Normally, during replication of the lagging-strand DNA template, an RNA primer is removed either by an RNase H or by the 5 to 3 exonuclease activity of DNA pol I, and the DNA ligase joins the Okazaki fragments. In eukaryotes, three DNA polymerases (alpha, delta, and epsilon) have been identified. DNA primase forms a permanent complex with DNA polymerase alpha. PCNA and RFC function as a clamp and a clamp loader. FEN 1 and RNase H1 remove the RNA from the Okazaki fragments and DNA ligase I joins the DNA.
